Pathway: Ribosome - Paraburkholderia acidiphila
KEGG pathway pacp03010
Organism: Paraburkholderia acidiphila (Prokaryotes > Bacteria > Betaproteobacteria > Paraburkholderia)
Projected from a reference pathway through KEGG orthologs, so not all of it need apply to this organism.
Class: Genetic Information Processing > Translation

## Genes
  FAZ97_04740: 16S ribosomal RNA [K01977]
  FAZ97_12465: 16S ribosomal RNA [K01977]
  FAZ97_13290: 16S ribosomal RNA [K01977]
  FAZ97_15890: 16S ribosomal RNA [K01977]
  FAZ97_19620: 16S ribosomal RNA [K01977]
  FAZ97_27700: 16S ribosomal RNA [K01977]
  FAZ97_33545: 16S ribosomal RNA [K01977]
  FAZ97_04755: 23S ribosomal RNA [K01980]
  FAZ97_12450: 23S ribosomal RNA [K01980]
  FAZ97_13275: 23S ribosomal RNA [K01980]
  FAZ97_15905: 23S ribosomal RNA [K01980]
  FAZ97_19605: 23S ribosomal RNA [K01980]
  FAZ97_27715: 23S ribosomal RNA [K01980]
  FAZ97_33560: 23S ribosomal RNA [K01980]
  rrf (FAZ97_04760): 5S ribosomal RNA [K01985]
  rrf (FAZ97_12445): 5S ribosomal RNA [K01985]
  rrf (FAZ97_13270): 5S ribosomal RNA [K01985]
  rrf (FAZ97_15910): 5S ribosomal RNA [K01985]
  rrf (FAZ97_19600): 5S ribosomal RNA [K01985]
  rrf (FAZ97_27720): 5S ribosomal RNA [K01985]
  rrf (FAZ97_33565): 5S ribosomal RNA [K01985]
  rpsA (FAZ97_10240): 30S ribosomal protein S1 [K02945]
  rpsB (FAZ97_06300): 30S ribosomal protein S2 [K02967]
  rpsC (FAZ97_13135): 30S ribosomal protein S3 [K02982]
  rpsD (FAZ97_13040): 30S ribosomal protein S4 [K02986]
  rpsE (FAZ97_13080): 30S ribosomal protein S5 [K02988]
  rpsF (FAZ97_07760): 30S ribosomal protein S6 [K02990]
  rpsG (FAZ97_13185): 30S ribosomal protein S7 [K02992]
  rpsH (FAZ97_13095): 30S ribosomal protein S8 [K02994]
  rpsI (FAZ97_02085): 30S ribosomal protein S9 [K02996]
  rpsJ (FAZ97_13170): 30S ribosomal protein S10 [K02946]
  rpsK (FAZ97_13045): 30S ribosomal protein S11 [K02948]
  rpsL (FAZ97_13190): 30S ribosomal protein S12 [K02950]
  rpsM (FAZ97_13050): 30S ribosomal protein S13 [K02952]
  rpsN (FAZ97_13100): 30S ribosomal protein S14 [K02954]
  rpsO (FAZ97_04535): 30S ribosomal protein S15 [K02956]
  rpsP (FAZ97_10120): 30S ribosomal protein S16 [K02959]
  rpsQ (FAZ97_13120): 30S ribosomal protein S17 [K02961]
  rpsR (FAZ97_07750): 30S ribosomal protein S18 [K02963]
  rpsS (FAZ97_13145): 30S ribosomal protein S19 [K02965]
  rpsT (FAZ97_11245): 30S ribosomal protein S20 [K02968]
  rpsU (FAZ97_13940): 30S ribosomal protein S21 [K02970]
  rpsU (FAZ97_21930): 30S ribosomal protein S21 [K02970]
  rpsU (FAZ97_28220): 30S ribosomal protein S21 [K02970]
  rpsU (FAZ97_34130): 30S ribosomal protein S21 [K02970]
  rplA (FAZ97_13225): 50S ribosomal protein L1 [K02863]
  rplB (FAZ97_13150): 50S ribosomal protein L2 [K02886]
  rplC (FAZ97_13165): 50S ribosomal protein L3 [K02906]
  rplD (FAZ97_13160): 50S ribosomal protein L4 [K02926]
  rplE (FAZ97_13105): 50S ribosomal protein L5 [K02931]
  rplF (FAZ97_13090): 50S ribosomal protein L6 [K02933]
  FAZ97_07745: 50S ribosomal protein L9 [K02939]
  rplJ (FAZ97_13220): 50S ribosomal protein L10 [K02864]
  rplK (FAZ97_13230): 50S ribosomal protein L11 [K02867]
  rplL (FAZ97_13215): 50S ribosomal protein L7/L12 [K02935]
  rplM (FAZ97_02080): 50S ribosomal protein L13 [K02871]
  rplN (FAZ97_13115): 50S ribosomal protein L14 [K02874]
  rplO (FAZ97_13070): 50S ribosomal protein L15 [K02876]
  rplP (FAZ97_13130): 50S ribosomal protein L16 [K02878]
  rplQ (FAZ97_13030): 50S ribosomal protein L17 [K02879]
  rplR (FAZ97_13085): 50S ribosomal protein L18 [K02881]
  rplS (FAZ97_10105): 50S ribosomal protein L19 [K02884]
  rplT (FAZ97_05215): 50S ribosomal protein L20 [K02887]
  rplU (FAZ97_12260): 50S ribosomal protein L21 [K02888]
  rplV (FAZ97_13140): 50S ribosomal protein L22 [K02890]
  rplW (FAZ97_13155): 50S ribosomal protein L23 [K02892]
  rplX (FAZ97_13110): 50S ribosomal protein L24 [K02895]
  FAZ97_01475: 50S ribosomal protein L25/general stress protein Ctc [K02897]
  rpmA (FAZ97_12255): 50S ribosomal protein L27 [K02899]
  rpmB (FAZ97_10975): 50S ribosomal protein L28 [K02902]
  rpmC (FAZ97_13125): 50S ribosomal protein L29 [K02904]
  rpmD (FAZ97_13075): 50S ribosomal protein L30 [K02907]
  FAZ97_07565: type B 50S ribosomal protein L31 [K02909]
  rpmF (FAZ97_09800): 50S ribosomal protein L32 [K02911]
  rpmG (FAZ97_10980): 50S ribosomal protein L33 [K02913]
  rpmH (FAZ97_14475): 50S ribosomal protein L34 [K02914]
  rpmI (FAZ97_05210): 50S ribosomal protein L35 [K02916]
  rpmJ (FAZ97_13055): 50S ribosomal protein L36 [K02919]
